Photosynthesis > photophosphorylation > photosystem II
Cucumis sativus L., MapMan bin assignment (PLAZA 5.0)

Identifier: 1.1.1
Parent bin: Photosynthesis > photophosphorylation
Child terms with annotated genes: Photosynthesis > photophosphorylation > photosystem II > LHC-II complex (12); Photosynthesis > photophosphorylation > photosystem II > PS-II complex (13); Photosynthesis > photophosphorylation > photosystem II > assembly (29); Photosynthesis > photophosphorylation > photosystem II > repair and reassembly cycle (10); Photosynthesis > photophosphorylation > photosystem II > photosynthetic acclimation (25)

Photosynthesis > photophosphorylation > photosystem II > LHC-II complex (12):
- CsaV3_6G013800
- CsaV3_3G005950
- CsaV3_3G031580
- CsaV3_7G002620
- CsaV3_6G051520
- CsaV3_4G037740
- CsaV3_6G051530
- CsaV3_1G019610
- CsaV3_4G026100
- CsaV3_5G039350
- CsaV3_1G032510
- CsaV3_6G005340

Photosynthesis > photophosphorylation > photosystem II > PS-II complex (13):
- CsaV3_1G011330
- CsaV3_1G040810
- CsaV3_2G001270
- CsaV3_2G004030
- CsaV3_2G025120
- CsaV3_3G032110
- CsaV3_4G007520
- CsaV3_4G007600
- CsaV3_5G013710
- CsaV3_5G030690
- CsaV3_6G042680
- CsaV3_7G027520
- CsaV3_UNG207960

Photosynthesis > photophosphorylation > photosystem II > assembly (29):
- CsaV3_4G004370
- CsaV3_4G000660
- CsaV3_7G004300
- CsaV3_3G018570
- CsaV3_1G001340
- CsaV3_3G016270
- CsaV3_2G013300
- CsaV3_3G002290
- CsaV3_5G040160
- CsaV3_6G031060
- CsaV3_7G031880
- CsaV3_6G005050
- CsaV3_6G012790
- CsaV3_6G047590
- CsaV3_3G017320
- CsaV3_2G004910
- CsaV3_4G024440
- CsaV3_3G034730
- CsaV3_7G004070
- CsaV3_2G004360
- CsaV3_3G001110
- CsaV3_3G019580
- CsaV3_7G030600
- CsaV3_3G018030
- CsaV3_4G002670
- CsaV3_7G008540
- CsaV3_3G007570
- CsaV3_3G006270
- CsaV3_3G027490

Photosynthesis > photophosphorylation > photosystem II > repair and reassembly cycle (10):
CsaV3_2G025190, CsaV3_5G026220, CsaV3_4G017550, CsaV3_5G036960, CsaV3_7G005790, CsaV3_3G042370, CsaV3_5G038040, CsaV3_4G037130, CsaV3_3G012890, CsaV3_3G045770

Photosynthesis > photophosphorylation > photosystem II > photosynthetic acclimation (25):
CsaV3_1G006050, CsaV3_1G007920, CsaV3_1G036560, CsaV3_1G037900, CsaV3_1G043150, CsaV3_1G045680, CsaV3_2G002980, CsaV3_2G008330, CsaV3_2G009240, CsaV3_2G010250, CsaV3_2G016630, CsaV3_3G008350, CsaV3_3G019720, CsaV3_3G023260, CsaV3_4G008970, CsaV3_4G027240, CsaV3_4G027340, CsaV3_5G025330, CsaV3_5G026110, CsaV3_5G039130, CsaV3_6G008350, CsaV3_6G034480, CsaV3_6G042430, CsaV3_7G008250, CsaV3_7G033430
